Glyoxylate and dicarboxylate metabolism in Eubacterium maltosivorans
Subsystem of 2041044.6 (emmamglass/ProbioticsAndWomensHealth), a genome-scale metabolic model of Eubacterium maltosivorans. It holds 10 reactions and 29 genes.
The model file names no subsystems; reactions are grouped by the subsystem or pathway that their identifiers have in BiGG, VMH, KEGG or MetaCyc, so a group may be only a fragment of its pathway.
Identifiers like mfj:MFLOJ_58290 are KEGG genes, often of other species, which seem to stand in for this genome's matching genes.

1. Oxalate Decarboxylase (rxn34248_c), EC 4.1.1.2
   H+ + Oxalate → Formate + CO2  (cytosol)
   Genes: mfj:MFLOJ_58290

2. Nad+ Oxidoreductase (rxn33328_c), EC 1.17.1.9, 1.2.1.2
   NAD + Formate → NADH + CO2  (cytosol)
   Genes: hfr:G5S34_08190 or cps:CPS_2056 or mop:Mesop_0140 or emt:CPZ25_006590 or mea:Mex_1p4847 or tos:Theos_1375 or mff:MFFC18_30690

3. Formyltetrahydrofolate Hydrolase (rxn32194_c), EC 3.5.1.10
   H2O + 10-Formyltetrahydrofolate ⇌ Formate + H+ + Tetrahydrofolate  (cytosol)
   Genes: harc:HARCEL1_07465

4. Aminomethyltransferase (rxn19763_c), EC 1.4.4.2, 1.8.1.4, 2.1.2.10
   Glycine + NAD + Tetrahydrofolate ⇌ 5-10-Methylenetetrahydrofolate + NADH + CO2 + NH3  (cytosol)
   Genes: cah:CAETHG_3670 or emt:CPZ25_001850 or elm:ELI_0269 or emt:CPZ25_008585 or emt:CPZ25_011915 or emt:CPZ25_011920

5. Phosphoglycolate Phosphatase, Glyoxysomal (rxn35247_c), EC 3.1.3.18
   2-Phosphoglycolate + H2O → Glycolate + Phosphate  (cytosol)
   Genes: emt:CPZ25_011980 or emt:CPZ25_015365 or psab:PSAB_17015 or emt:CPZ25_018625 or emt:CPZ25_016510 or emt:CPZ25_012170 or emt:CPZ25_003900 or emt:CPZ25_010060

6. (S)-2-Hydroxy-Acid Oxidase (rxn34231_c), EC 1.1.3.15
   O2 + Glycolate → Glyoxalate + H2O2  (cytosol)
   Genes: emt:CPZ25_002245 or bts:Btus_1991

7. Glycolate dehydrogenase (NAD) (rxn34300_c), EC 1.1.1.26, 1.1.1.29, 1.1.99.14
   NAD + Glycolate ⇌ NADH + Glyoxalate + H+  (cytosol)
   Genes: emt:CPZ25_000475 or emt:CPZ25_012250

8. 1,2-Ethanediol:Nad+ Oxidoreductase (rxn01305_c), EC 1.1.1.77
   1,2-Ethanediol + NAD ⇌ Glycolaldehyde + NADH + H+  (cytosol)
   Genes: emt:CPZ25_001920

9. (R)-Glycerate:NADP+ oxidoreductase (rxn01281_c), EC 1.1.1.60
   NADP + Glycerate ⇌ Tartronate semialdehyde + NADPH + H+  (cytosol)
   Genes: elm:ELI_1577

10. 2-Hydroxy-3-Oxopropionate Reductase (rxn34233_c), EC 1.1.1.60
   NAD + Glycerate ⇌ NADH + H+ + Tartronate semialdehyde  (cytosol)
   Genes: elm:ELI_1577

Genes: mfj:MFLOJ_58290, hfr:G5S34_08190, cps:CPS_2056, mop:Mesop_0140, emt:CPZ25_006590, mea:Mex_1p4847, tos:Theos_1375, mff:MFFC18_30690, cah:CAETHG_3670, emt:CPZ25_001850, elm:ELI_0269, emt:CPZ25_008585, emt:CPZ25_011915, emt:CPZ25_011920, emt:CPZ25_011980, emt:CPZ25_015365, psab:PSAB_17015, emt:CPZ25_018625, emt:CPZ25_016510, emt:CPZ25_012170, emt:CPZ25_003900, emt:CPZ25_010060, emt:CPZ25_002245, bts:Btus_1991, emt:CPZ25_001920, harc:HARCEL1_07465, elm:ELI_1577, emt:CPZ25_000475, emt:CPZ25_012250